# Homologous recombination - Aminobacterium colombiense
KEGG pathway aco03440
Organism: Aminobacterium colombiense (Prokaryotes > Bacteria > Synergistota > Aminobacterium)
Derived from the reference map by orthology, which does not show that the pathway is active here.
Class: Genetic Information Processing > Replication and repair

[Genes]
Amico_0596: phosphoesterase RecJ domain protein [K07462; EC 3.1.-.-]
Amico_1421: single-strand binding protein [K03111]
Amico_0003: DNA replication and repair protein RecF [K03629]
Amico_0758: DNA repair protein RecO [K03584]
Amico_0981: recombination protein RecR [K06187]
Amico_0394: recA protein [K03553]
Amico_1259: DNA polymerase I [K02335; EC 2.7.7.7]
Amico_0865: Holliday junction DNA helicase RuvA [K03550]
Amico_0864: Holliday junction DNA helicase RuvB [K03551; EC 5.6.2.4]
Amico_0866: crossover junction endodeoxyribonuclease RuvC [K01159; EC 3.1.21.10]
Amico_1407: ATP-dependent DNA helicase RecG [K03655; EC 5.6.2.4]
Amico_0732: DNA polymerase III, alpha subunit [K02337; EC 2.7.7.7]
Amico_0002: DNA polymerase III, beta subunit [K02338; EC 2.7.7.7]
Amico_0731: DNA polymerase III, subunits gamma and tau [K02343; EC 2.7.7.7]
Amico_1052: DNA polymerase III gamma/tau subunits-like protein [K02341; EC 2.7.7.7]
Amico_1573: hypothetical protein [K02342; EC 2.7.7.7]
Amico_1081: Primosomal protein N' (replication factor Y) - superfamily II helicase-like protein [K04066; EC 5.6.2.4]
